# Coenzyme metabolism > molybdenum cofactor biosynthesis > molybdopterin biosynthesis > sulphurylase (CNX5)

Organism: Oryza sativa Kitaake
Source: MapMan bin assignment (PLAZA 5.0)

Genes assigned to this bin (2):
- OsKitaake02g191200
- OsKitaake02g373300

Identifier: 7.1.2.1
Parent bin: Coenzyme metabolism > molybdenum cofactor biosynthesis > molybdopterin biosynthesis
